Metabolic network bigg_iYL1228 of Klebsiella pneumoniae subsp. pneumoniae (strain ATCC 700721 / MGH 78578): one group of reactions.

- Seryl-tRNA synthetase (selenocystein) (SERTRS2): ATP + L-serine + TRNA(SeCys) => diphosphate + AMP + Ser-tRNA(Sec) polyanion [cytoplasm]. Genes: KPN78578_09000
- Glutaminyl-tRNA synthetase (GLNTRS): ATP + L-glutamine + a tRNAGln => diphosphate + AMP + L-Glutaminyl-tRNA(Gln) [cytoplasm]. Genes: KPN78578_06830
- Glutamyl-tRNA synthetase (GLUTRS): ATP + L-glutamate + a tRNAglu => diphosphate + AMP + L-Glutamyl-tRNA(Glu) [cytoplasm]. Genes: KPN78578_27030
- Glycyl-tRNA synthetase (GLYTRS): ATP + glycine + a tRNAGly => diphosphate + AMP + Glycyl-tRNA(Gly) [cytoplasm]. Genes: KPN78578_38850 and KPN78578_38840
- Histidyl-tRNA synthetase (HISTRS): L-histidine + ATP + a tRNAHis => diphosphate + AMP + L-Histidyl-tRNA(His) [cytoplasm]. Genes: KPN_02844
- Isoleucyl-tRNA synthetase (ILETRS): L-isoleucine + ATP + a tRNAIle => diphosphate + AMP + L-Isoleucyl-tRNA(Ile) [cytoplasm]. Genes: KPN_00021
- Leucyl-tRNA synthetase (LEUTRS): L-leucine + ATP + a tRNALeu => diphosphate + AMP + L-Leucyl-tRNA(Leu) [cytoplasm]. Genes: KPN78578_06630
- Lysyl-tRNA synthetase (LYSTRS): L-lysine + ATP + a tRNALys => diphosphate + AMP + L-Lysine-tRNA (Lys) [cytoplasm]. Genes: KPN_00502 or KPN_03318
- Methionyl-tRNA synthetase (METTRS): ATP + L-methionine + elongator tRNAMet => diphosphate + AMP + L-Methionyl-tRNA (Met) [cytoplasm]. Genes: KPN78578_25170
- Phenylalanyl-tRNA synthetase (PHETRS): ATP + L-phenylalanine + a tRNAPhe => diphosphate + AMP + L-Phenylalanyl-tRNA(Phe) [cytoplasm]. Genes: KPN_02175 and KPN78578_21430
- Prolyl-tRNA synthetase (PROTRS): L-proline + ATP + a tRNAPro => diphosphate + AMP + L-Prolyl-tRNA(Pro) [cytoplasm]. Genes: KPN78578_02070
- Seryl-tRNA synthetase (SERTRS): ATP + L-serine + a tRNAser => L-seryl-tRNA(Ser) + diphosphate + AMP [cytoplasm]. Genes: KPN78578_09000
- Threonyl-tRNA synthetase (THRTRS): ATP + L-threonine + a tRNAThr => diphosphate + AMP + L-Threonyl-tRNA(Thr) [cytoplasm]. Genes: KPN_02180
- Tryptophanyl-tRNA synthetase (TRPTRS): L-tryptophan + ATP + a tRNATrp => diphosphate + AMP + L-Tryptophanyl-tRNA(Trp) [cytoplasm]. Genes: KPN_03755
- Tyrosyl-tRNA synthetase (TYRTRS): ATP + L-tyrosine + a tRNATyr => diphosphate + AMP + L-Tyrosyl-tRNA(Tyr) [cytoplasm]. Genes: KPN78578_19450
- Valyl-tRNA synthetase (VALTRS): L-valine + ATP + a tRNAVal => diphosphate + AMP + L-Valyl-tRNA(Val) [cytoplasm]. Genes: KPN_04663
- Alanyl-tRNA synthetase (ALATRS): L-alanine + ATP + a tRNAAla => diphosphate + AMP + L-Alanyl-tRNA(Ala) [cytoplasm]. Genes: KPN78578_29690
- Arginyl-tRNA synthetase (ARGTRS): ATP + L-arginine + a tRNAArg => diphosphate + AMP + L-Arginyl-tRNA(Arg) [cytoplasm]. Genes: KPN78578_23530
- Asparaginyl-tRNA synthetase (ASNTRS): L-asparagine + ATP + tRNAAsn => diphosphate + AMP + L-Asparaginyl-tRNA(Asn) [cytoplasm]. Genes: KPN78578_09360
- Aspartyl-tRNA synthetase (ASPTRS): L-aspartate + ATP + tRNAasp => diphosphate + AMP + L-Aspartyl-tRNA(Asp) [cytoplasm]. Genes: KPN78578_23450
- Cysteinyl-tRNA synthetase (CYSTRS): ATP + a tRNACys + L-cysteine => diphosphate + AMP + L-Cysteinyl-tRNA(Cys) [cytoplasm]. Genes: KPN78578_04720

Group: Ligases: forming carbon-oxygen bonds (EC 6.1)
